Organism: Mus musculus (translated from human by orthology)

Regulation collected from pathway and interaction resources:
- Atm (Serine-protein kinase ATM) acts on [this gene product] [SPIKE; PMID 17525332, 20164059]
- Ar (Androgen receptor) regulates transcription of [this gene product] [HTRIdb; PMID 20610535]
- Foxp3 (Forkhead box protein P3) regulates transcription of [this gene product] [HTRIdb; PMID 20554955]
- Yy1 (Transcriptional repressor protein YY1) represses transcription of [this gene product] [JASPAR, ORegAnno, DoRothEA confidence A; PMID 22951020]
- Binding partners, no direction known: Upf1 [HPRD, SPIKE; PMID 15231747]; Wwox [DOMINO, SPIKE; PMID 16055720]

Target: Rprd2
Identifier: Q6NXI6
Protein name: Regulation of nuclear pre-mRNA domain-containing protein 2